A KEGG organism pathway
Organism: Pseudomonas bijieensis (Prokaryotes > Bacteria > other Gammaproteobacteria > Pseudomonas)
Derived from the reference map by orthology, which does not show that the pathway is active here.

Reaction sequence 1:
(1) GDP-mannose => GDP-4-dehydro-6-deoxy-D-mannose. GDP-mannose <=> GDP-4-dehydro-6-deoxy-D-mannose + H2O (R00888, EC 4.2.1.47). Catalysed by GDPmannose 4,6-dehydratase: gmd (GN234_09875).
(2) GDP-4-dehydro-6-deoxy-D-mannose <=> GDP-6-deoxy-D-mannose. GDP-6-deoxy-D-mannose + NAD+ <=> GDP-4-dehydro-6-deoxy-D-mannose + NADH + H+ (R03397, EC 1.1.1.281). Catalysed by GDP-4-dehydro-6-deoxy-D-mannose reductase: GN234_18540. Alternatively: GDP-6-deoxy-D-mannose + NADP+ <=> GDP-4-dehydro-6-deoxy-D-mannose + NADPH + H+ (R03399, EC 1.1.1.281). Catalysed by GDP-4-dehydro-6-deoxy-D-mannose reductase: GN234_18540.

Reaction sequence 2:
(1) D-Fructose 6-phosphate <=> D-Mannose 6-phosphate. D-Mannose 6-phosphate <=> D-Fructose 6-phosphate (R00772, EC 5.3.1.8). Catalysed by mannose-6-phosphate isomerase: GN234_18535.
(2) D-Mannose 6-phosphate <=> D-Mannose 1-phosphate (R01818, EC 5.4.2.8). Catalysed by phosphomannomutase / phosphoglucomutase: GN234_19075.
(3) D-Mannose 1-phosphate => GDP-mannose. GTP + D-Mannose 1-phosphate <=> Diphosphate + GDP-mannose (R00885, EC 2.7.7.13). Catalysed by mannose-1-phosphate guanylyltransferase: GN234_09865.

Further reactions:
  GDP-4-dehydro-6-deoxy-D-mannose => GDP-L-fucose. GDP-L-fucose + NADP+ <=> GDP-4-dehydro-6-deoxy-D-mannose + NADPH + H+ (R05692, EC 1.1.1.271). Catalysed by GDP-L-fucose synthase: GN234_09870.
  D-Fructose => D-Fructose 6-phosphate. ATP + D-Fructose <=> ADP + D-Fructose 6-phosphate (R00760, EC 2.7.1.4). Catalysed by fructokinase: GN234_04020.
  D-Fructose 1,6-bisphosphate => D-Fructose 6-phosphate. D-Fructose 1,6-bisphosphate + H2O <=> D-Fructose 6-phosphate + Orthophosphate (R00762, EC 3.1.3.11). Catalysed by fructose-1,6-bisphosphatase I: GN234_16275.
  D-Fructose 1,6-bisphosphate <=> D-Glyceraldehyde 3-phosphate. D-Fructose 1,6-bisphosphate <=> Glycerone phosphate + D-Glyceraldehyde 3-phosphate (R01068, EC 4.1.2.13). Catalysed by fructose-bisphosphate aldolase, class II: fba (GN234_20475).
  D-Glyceraldehyde 3-phosphate <=> Glycerone phosphate (R01015, EC 5.3.1.1). Catalysed by triosephosphate isomerase (TIM): GN234_14020.
  D-Fructose 1-phosphate <=> Glycerone phosphate + D-Glyceraldehyde (R02568, EC 4.1.2.13). Catalysed by fructose-bisphosphate aldolase, class II: fba.
  D-Fructose 1-phosphate => D-Fructose 1,6-bisphosphate. ATP + D-Fructose 1-phosphate <=> ADP + D-Fructose 1,6-bisphosphate (R13203, EC 2.7.1.56). Catalysed by 1-phosphofructokinase: pfkB (GN234_13885).
  GDP-mannose => GDP-D-mannuronate. GDP-mannose + H2O + 2 NAD+ <=> GDP-D-mannuronate + 2 NADH + 2 H+ (R00880, EC 1.1.1.132). Catalysed by GDP-mannose 6-dehydrogenase: GN234_24015.
  GDP-D-mannuronate => (beta-D-Mannuronate)n. GDP-D-mannuronate + (beta-D-Mannuronate)n <=> (beta-D-Mannuronate)n + GDP (R08692, EC 2.4.1.33). Catalysed by mannuronan synthase: GN234_24010; mannuronan synthase: GN234_24005.
  (beta-D-Mannuronate)n <=> (Alginate)n (R08693, EC 5.1.3.37). Catalysed by mannuronan 5-epimerase: GN234_23990.
  (Alginate)n <=> Oligouronide with 4-deoxy-alpha-L-erythro-hex-4-enopyranuronosyl group (R03706, EC 4.2.2.3). Catalysed by poly(beta-D-mannuronate) lyase: GN234_23980.
  2,4-Diketo-3-deoxy-L-fuconate => (S)-Lactate. 2,4-Diketo-3-deoxy-L-fuconate + H2O <=> (S)-Lactate + Pyruvate (R10691, EC 3.7.1.26). Catalysed by 2,4-didehydro-3-deoxy-L-rhamnonate hydrolase: GN234_00570, GN234_29740.
  D-Sorbitol <=> D-Fructose. D-Sorbitol + NAD+ <=> D-Fructose + NADH + H+ (R00875, EC 1.1.1.-). Catalysed by galactitol 2-dehydrogenase / sorbitol dehydrogenase: GN234_04320.
  alpha-D-Glucose <=> D-Fructose (R00878, EC 5.3.1.5). Catalysed by xylose isomerase: xylA (GN234_01795).
  2-Dehydro-3-deoxy-L-fuconate => 2,4-Diketo-3-deoxy-L-fuconate. 2-Dehydro-3-deoxy-L-fuconate + NAD+ <=> 2,4-Diketo-3-deoxy-L-fuconate + NADH + H+ (R10690, EC 1.1.1.434). Catalysed by 2-dehydro-3-deoxy-L-fuconate 4-dehydrogenase: GN234_00565.
  Mannitol <=> D-Fructose. Mannitol + NAD+ <=> D-Fructose + NADH + H+ (R00868, EC 1.1.1.67). Catalysed by mannitol 2-dehydrogenase: GN234_04010.
  D-Mannitol 1-phosphate <=> Mannitol. D-Mannitol 1-phosphate + H2O <=> Mannitol + Orthophosphate (R02167, EC 3.1.3.22). Catalysed by mannitol-1-/sugar-/sorbitol-6-phosphatase: GN234_06545.

The pathway described above: Fructose and mannose metabolism - Pseudomonas bijieensis
KEGG pathway pbz00051
Class: Metabolism > Carbohydrate metabolism

Modules complete in this genome:
  GDP-L-Fuc biosynthesis, GDP-Man => GDP-L-Fuc (M01016)
  GDP-Man biosynthesis, Fru-6P => GDP-Man (M01000)
  GDP-D-Rha biosynthesis, GDP-Man => GDP-D-Rha (M01018)
